Organism: Cryptococcus deneoformans JEC21. Proteins placed by automatic annotation (unreviewed entries).

Sub-pathway: alpha-D-mannose 1-phosphate from D-fructose 6-phosphate
Step 1 of 2: mannose-6-phosphate isomerase (EC 5.3.1.8). Genes: CNJ01750 (Q5KAG8)
  D-mannose 6-phosphate = D-fructose 6-phosphate [RHEA:12356]
Step 2 of 2: phosphomannomutase (EC 5.4.2.8). Genes: CNH00170 (Q5KC89)
  alpha-D-mannose 1-phosphate = D-mannose 6-phosphate [RHEA:11140]

Pathway: GDP-alpha-D-mannose biosynthesis (nucleotide-sugar biosynthesis) in Cryptococcus deneoformans JEC21.
